A KEGG organism pathway
Organism: Cynara cardunculus var. scolymus (artichoke) (Eukaryotes > Plants > Eudicots > Daisy family)
The steps and any description are KEGG's general ones. This genome's genes are matched to them by orthology.

## Reaction sequence 1 (genes listed for only part of it)
1) 5-Phospho-alpha-D-ribose 1-diphosphate + L-Glutamine => 5-Phosphoribosylamine. 5-Phosphoribosylamine + Diphosphate + L-Glutamate <=> L-Glutamine + 5-Phospho-alpha-D-ribose 1-diphosphate + H2O (R01072, EC 2.4.2.14). Catalysed by amidophosphoribosyltransferase: 112524085, 112527134.
2) 5-Phosphoribosylamine => 5'-Phosphoribosylglycinamide. ATP + 5-Phosphoribosylamine + Glycine <=> ADP + Orthophosphate + 5'-Phosphoribosylglycinamide (R04144, EC 6.3.4.13). Catalysed by phosphoribosylamine---glycine ligase: 112506971.
3) 5'-Phosphoribosylglycinamide => 5'-Phosphoribosyl-N-formylglycinamide. 10-Formyltetrahydrofolate + 5'-Phosphoribosylglycinamide <=> Tetrahydrofolate + 5'-Phosphoribosyl-N-formylglycinamide (R04325, EC 2.1.2.2). Catalysed by phosphoribosylglycinamide formyltransferase: LOC112516972 (112516972).
4) 5'-Phosphoribosyl-N-formylglycinamide => 2-(Formamido)-N1-(5'-phosphoribosyl)acetamidine. ATP + 5'-Phosphoribosyl-N-formylglycinamide + L-Glutamine + H2O <=> ADP + Orthophosphate + 2-(Formamido)-N1-(5'-phosphoribosyl)acetamidine + L-Glutamate (R04463, EC 6.3.5.3). Catalysed by phosphoribosylformylglycinamidine synthase: LOC112526090 (112526090), LOC112526114 (112526114).
5) 2-(Formamido)-N1-(5'-phosphoribosyl)acetamidine => Aminoimidazole ribotide. ATP + 2-(Formamido)-N1-(5'-phosphoribosyl)acetamidine <=> ADP + Orthophosphate + Aminoimidazole ribotide (R04208, EC 6.3.3.1). Catalysed by phosphoribosylformylglycinamidine cyclo-ligase: LOC112529421 (112529421).
6) Aminoimidazole ribotide => 5-Carboxyamino-1-(5-phospho-D-ribosyl)imidazole. Reaction R07404. No gene is listed for this step.
7) 5-Carboxyamino-1-(5-phospho-D-ribosyl)imidazole <=> 1-(5-Phospho-D-ribosyl)-5-amino-4-imidazolecarboxylate. Reaction R07405. No gene is listed for this step.
- Alternative to steps 6-7: Aminoimidazole ribotide <=> 1-(5-Phospho-D-ribosyl)-5-amino-4-imidazolecarboxylate. 1-(5-Phospho-D-ribosyl)-5-amino-4-imidazolecarboxylate <=> Aminoimidazole ribotide + CO2 (R04209, EC 4.1.1.21). Catalysed by phosphoribosylaminoimidazole carboxylase: 112510261.
8) 1-(5-Phospho-D-ribosyl)-5-amino-4-imidazolecarboxylate <=> 1-(5'-Phosphoribosyl)-5-amino-4-(N-succinocarboxamide)-imidazole. ATP + 1-(5-Phospho-D-ribosyl)-5-amino-4-imidazolecarboxylate + L-Aspartate <=> ADP + Orthophosphate + 1-(5'-Phosphoribosyl)-5-amino-4-(N-succinocarboxamide)-imidazole (R04591, EC 6.3.2.6). Catalysed by phosphoribosylaminoimidazole-succinocarboxamide synthase: 112502858.
9) 1-(5'-Phosphoribosyl)-5-amino-4-(N-succinocarboxamide)-imidazole <=> 1-(5'-Phosphoribosyl)-5-amino-4-imidazolecarboxamide. 1-(5'-Phosphoribosyl)-5-amino-4-(N-succinocarboxamide)-imidazole <=> Fumarate + 1-(5'-Phosphoribosyl)-5-amino-4-imidazolecarboxamide (R04559, EC 4.3.2.2). Catalysed by adenylosuccinate lyase: 112520306.
10) 1-(5'-Phosphoribosyl)-5-amino-4-imidazolecarboxamide => 1-(5'-Phosphoribosyl)-5-formamido-4-imidazolecarboxamide. 10-Formyltetrahydrofolate + 1-(5'-Phosphoribosyl)-5-amino-4-imidazolecarboxamide <=> Tetrahydrofolate + 1-(5'-Phosphoribosyl)-5-formamido-4-imidazolecarboxamide (R04560, EC 2.1.2.3). Catalysed by phosphoribosylaminoimidazolecarboxamide formyltransferase / IMP cyclohydrolase: 112510319.
11) 1-(5'-Phosphoribosyl)-5-formamido-4-imidazolecarboxamide <=> IMP. IMP + H2O <=> 1-(5'-Phosphoribosyl)-5-formamido-4-imidazolecarboxamide (R01127, EC 3.5.4.10). Catalysed by phosphoribosylaminoimidazolecarboxamide formyltransferase / IMP cyclohydrolase: 112510319.

## Reaction sequence 2
1) IMP => Xanthosine 5'-phosphate. IMP + NAD+ + H2O <=> Xanthosine 5'-phosphate + NADH + H+ (R01130, EC 1.1.1.205). Catalysed by IMP dehydrogenase: 112503919.
2) Xanthosine 5'-phosphate => GMP. ATP + Xanthosine 5'-phosphate + Ammonia <=> AMP + Diphosphate + GMP (R01230, EC 6.3.5.2). Catalysed by GMP synthase (glutamine-hydrolysing): LOC112520661 (112520661). Alternatively: ATP + Xanthosine 5'-phosphate + L-Glutamine + H2O <=> AMP + Diphosphate + GMP + L-Glutamate (R01231, EC 6.3.5.2). Catalysed by GMP synthase (glutamine-hydrolysing): LOC112520661.
3) GMP <=> GDP. ATP + GMP <=> ADP + GDP (R00332, EC 2.7.4.8). Catalysed by guanylate kinase: 112506570, 112518521, 112525432.
4) GDP <=> GTP. ATP + GDP <=> ADP + GTP (R00330, EC 2.7.4.6). Catalysed by nucleoside-diphosphate kinase: 112508887, 112527464, 112519757.

## Reaction sequence 3
1) IMP => N6-(1,2-Dicarboxyethyl)-AMP. GTP + IMP + L-Aspartate <=> GDP + Orthophosphate + N6-(1,2-Dicarboxyethyl)-AMP (R01135, EC 6.3.4.4). Catalysed by adenylosuccinate synthase: LOC112504571 (112504571), LOC112518039 (112518039).
2) N6-(1,2-Dicarboxyethyl)-AMP => AMP. N6-(1,2-Dicarboxyethyl)-AMP <=> Fumarate + AMP (R01083, EC 4.3.2.2). Catalysed by adenylosuccinate lyase: 112520306.
3) AMP <=> ADP. ATP + AMP <=> 2 ADP (R00127, EC 2.7.4.3). Catalysed by adenylate kinase: 112508499, 112503830, 112521973, 112515965, 112514376, 112517166, 112524491, 112527687, 112528674; adenylate kinase: 112510258.
4) ADP <=> ATP. ATP + NDP <=> ADP + Nucleoside triphosphate (R00331, EC 2.7.4.6). Catalysed by nucleoside-diphosphate kinase: 112508887, 112527464, 112519757.

## Reaction sequence 4
1) ADP => dADP. dADP + Thioredoxin disulfide + H2O <=> Thioredoxin + ADP (R02017, EC 1.17.4.1). Catalysed by ribonucleoside-diphosphate reductase subunit M1: 112515319; ribonucleoside-diphosphate reductase subunit M2: 112522037, 112512443.
2) dADP <=> dATP. ATP + dADP <=> ADP + dATP (R01137, EC 2.7.4.6). Catalysed by nucleoside-diphosphate kinase: 112508887, 112527464, 112519757.
3) New starting compound: GDP => dGDP. dGDP + Thioredoxin disulfide + H2O <=> GDP + Thioredoxin (R02019, EC 1.17.4.1). Catalysed by ribonucleoside-diphosphate reductase subunit M1: 112515319; ribonucleoside-diphosphate reductase subunit M2: 112522037, 112512443.
4) dGDP <=> dGTP. ATP + dGDP <=> ADP + dGTP (R01857, EC 2.7.4.6). Catalysed by nucleoside-diphosphate kinase: 112508887, 112527464, 112519757.
5) New starting compound: CDP => dCDP. dCDP + Thioredoxin disulfide + H2O <=> Thioredoxin + CDP (R02024, EC 1.17.4.1). Catalysed by ribonucleoside-diphosphate reductase subunit M1: 112515319; ribonucleoside-diphosphate reductase subunit M2: 112522037, 112512443.
6) dCDP => dCTP. ATP + dCDP <=> ADP + dCTP (R02326, EC 2.7.4.6). Catalysed by nucleoside-diphosphate kinase: 112508887, 112527464, 112519757.
7) New starting compound: UDP => dUDP. dUDP + Thioredoxin disulfide + H2O <=> Thioredoxin + UDP (R02018, EC 1.17.4.1). Catalysed by ribonucleoside-diphosphate reductase subunit M1: 112515319; ribonucleoside-diphosphate reductase subunit M2: 112522037, 112512443.
8) dUDP => dUTP. ATP + dUDP <=> ADP + dUTP (R02331, EC 2.7.4.6). Catalysed by nucleoside-diphosphate kinase: 112508887, 112527464, 112519757.

## Reaction sequence 5 (genes listed for only part of it)
1) AMP => IMP. AMP + H2O <=> IMP + Ammonia (R00181, EC 3.5.4.6). Catalysed by AMP deaminase: 112502552, 112512631, 112527600.
2) IMP => Inosine. IMP + H2O <=> Inosine + Orthophosphate (R01126, EC 3.1.3.5). Catalysed by 5'/3'-nucleotidase: 112502573, 112517342.
3) From the substrate of step 1: AMP => Adenosine. AMP + H2O <=> Adenosine + Orthophosphate (R00183, EC 3.1.3.5). Catalysed by 5'/3'-nucleotidase: 112502573, 112517342.
4) Adenosine => Inosine. Reaction R01560. No gene is listed for this step.
5) Inosine <=> Hypoxanthine. Reaction R01863. No gene is listed for this step.
6) Hypoxanthine => Xanthine. Hypoxanthine + NAD+ + H2O <=> Xanthine + NADH + H+ (R01768, EC 1.17.1.4). Catalysed by xanthine dehydrogenase/oxidase: LOC112511831 (112511831). Alternatively: Hypoxanthine + Oxygen + H2O <=> Xanthine + Hydrogen peroxide (R01769, EC 1.17.3.2). Catalysed by xanthine dehydrogenase/oxidase: LOC112511831.
7) Xanthine => Urate. Xanthine + NAD+ + H2O <=> Urate + NADH + H+ (R02103, EC 1.17.1.4). Catalysed by xanthine dehydrogenase/oxidase: LOC112511831. Alternatively: Xanthine + H2O + Oxygen <=> Urate + Hydrogen peroxide (R02107, EC 1.17.3.2). Catalysed by xanthine dehydrogenase/oxidase: LOC112511831.

## Reaction sequence 6 (genes listed for only part of it)
1) Xanthine => Urate. Reaction R02103 (LOC112511831), as in step 7 of reaction sequence 5. Alternatively: Reaction R02107 (LOC112511831), as in step 7 of reaction sequence 5.
2) Urate => 5-Hydroxyisourate. Urate + Oxygen + H2O <=> 5-Hydroxyisourate + Hydrogen peroxide (R02106, EC 1.7.3.3). Catalysed by urate oxidase: 112524727.
3) 5-Hydroxyisourate => 5-Hydroxy-2-oxo-4-ureido-2,5-dihydro-1H-imidazole-5-carboxylate. 5-Hydroxyisourate + H2O <=> 5-Hydroxy-2-oxo-4-ureido-2,5-dihydro-1H-imidazole-5-carboxylate (R06601, EC 3.5.2.17). Catalysed by 5-hydroxyisourate hydrolase / 2-oxo-4-hydroxy-4-carboxy-5-ureidoimidazoline decarboxylase: 112526862.
4) 5-Hydroxy-2-oxo-4-ureido-2,5-dihydro-1H-imidazole-5-carboxylate => (S)-Allantoin. 5-Hydroxy-2-oxo-4-ureido-2,5-dihydro-1H-imidazole-5-carboxylate <=> (S)-Allantoin + CO2 (R06604, EC 4.1.1.97). Catalysed by 5-hydroxyisourate hydrolase / 2-oxo-4-hydroxy-4-carboxy-5-ureidoimidazoline decarboxylase: 112526862.
5) (S)-Allantoin <=> Allantoate. (S)-Allantoin + H2O <=> Allantoate (R02425, EC 3.5.2.5). Catalysed by allantoinase: 112526621.
6) Allantoate <=> Urea. Reaction R02422. No gene is listed for this step.

## Further reactions
- GMP => Guanosine. GMP + H2O <=> Guanosine + Orthophosphate (R01227, EC 3.1.3.5). Catalysed by 5'/3'-nucleotidase: 112502573, 112517342.
- D-Ribose 5-phosphate => 5-Phospho-alpha-D-ribose 1-diphosphate. ATP + D-Ribose 5-phosphate <=> AMP + 5-Phospho-alpha-D-ribose 1-diphosphate (R01049, EC 2.7.6.1). Catalysed by ribose-phosphate pyrophosphokinase: 112504476, 112523299, 112527684.
- 1-(5'-Phosphoribosyl)-5-amino-4-imidazolecarboxamide <=> 5-Amino-4-imidazolecarboxyamide. 1-(5'-Phosphoribosyl)-5-amino-4-imidazolecarboxamide + Diphosphate <=> 5-Amino-4-imidazolecarboxyamide + 5-Phospho-alpha-D-ribose 1-diphosphate (R04378, EC 2.4.2.7). Catalysed by adenine phosphoribosyltransferase: 112509524, 112509872, 112521362, 112511300, 112528041.
- Hypoxanthine => IMP. IMP + Diphosphate <=> Hypoxanthine + 5-Phospho-alpha-D-ribose 1-diphosphate (R01132, EC 2.4.2.8). Catalysed by hypoxanthine phosphoribosyltransferase: LOC112510246 (112510246).
- dAMP <=> dADP. ATP + dAMP <=> ADP + dADP (R01547, EC 2.7.4.3). Catalysed by adenylate kinase: 112508499, 112503830, 112521973, 112515965, 112514376, 112517166, 112524491, 112527687, 112528674; adenylate kinase: 112510258.
- dAMP <=> Deoxyadenosine. dAMP + H2O <=> Deoxyadenosine + Orthophosphate (R02088, EC 3.1.3.5, 3.1.3.89). Catalysed by 5'/3'-nucleotidase: 112502573, 112517342; 5'-deoxynucleotidase: 112525137, 112517235.
- Adenine => 8-Hydroxyadenine. Adenine + NAD+ + H2O <=> 8-Hydroxyadenine + NADH + H+ (R12987, EC 1.17.1.4). Catalysed by xanthine dehydrogenase/oxidase: LOC112511831.
- 8-Hydroxyadenine => 2,8-Dihydroxyadenine. 8-Hydroxyadenine + NAD+ + H2O <=> 2,8-Dihydroxyadenine + NADH + H+ (R12988, EC 1.17.1.4). Catalysed by xanthine dehydrogenase/oxidase: LOC112511831.
- 8-Hydroxyadenine => 2,8-Dihydroxyadenine. 8-Hydroxyadenine + H2O + Oxygen <=> 2,8-Dihydroxyadenine + Hydrogen peroxide (R12990, EC 1.17.3.2). Catalysed by xanthine dehydrogenase/oxidase: LOC112511831.
- Adenine => 8-Hydroxyadenine. Adenine + H2O + Oxygen <=> 8-Hydroxyadenine + Hydrogen peroxide (R12989, EC 1.17.3.2). Catalysed by xanthine dehydrogenase/oxidase: LOC112511831.
- AMP <=> Adenine. AMP + Diphosphate <=> Adenine + 5-Phospho-alpha-D-ribose 1-diphosphate (R00190, EC 2.4.2.7). Catalysed by adenine phosphoribosyltransferase: 112509524, 112509872, 112521362, 112511300, 112528041.
- Adenosine <=> AMP. ATP + Adenosine <=> ADP + AMP (R00185, EC 2.7.1.20). Catalysed by adenosine kinase: LOC112517223 (112517223).
- Xanthine => Xanthosine 5'-phosphate. Xanthosine 5'-phosphate + Diphosphate <=> Xanthine + 5-Phospho-alpha-D-ribose 1-diphosphate (R02142, EC 2.4.2.8). Catalysed by hypoxanthine phosphoribosyltransferase: LOC112510246.
- Xanthosine 5'-phosphate => Xanthosine. Xanthosine 5'-phosphate + H2O <=> Xanthosine + Orthophosphate (R02719, EC 3.1.3.5). Catalysed by 5'/3'-nucleotidase: 112502573, 112517342.
- Allantoate => (S)-Ureidoglycine. Allantoate + H2O <=> (S)-Ureidoglycine + Ammonia + CO2 (R02423, EC 3.5.3.9). Catalysed by allantoate deiminase: 112504412.
- (S)-Ureidoglycine => (S)-Ureidoglycolate. (S)-Ureidoglycine + H2O <=> (S)-Ureidoglycolate + Ammonia (R05554, EC 3.5.3.26). Catalysed by (S)-ureidoglycine aminohydrolase: 112527450.
- (S)-Ureidoglycolate <=> Ammonia + CO2 + Glyoxylate. (S)-Ureidoglycolate + H2O <=> Glyoxylate + 2 Ammonia + CO2 (R00469, EC 3.5.1.116). Catalysed by ureidoglycolate amidohydrolase: 112519037.
- Urea => HCO3- + Ammonia. Urea + 2 H2O <=> HCO3- + 2 Ammonia (R13420, EC 3.5.1.5). Catalysed by urease: LOC112522929 (112522929).
- ADP => AMP. ADP + H2O <=> AMP + Orthophosphate (R00122, EC 3.6.1.5). Catalysed by apyrase: 112523319, 112528677; apyrase: 112519278, 112521063.
- P1,P4-Bis(5'-adenosyl)tetraphosphate => ATP. P1,P4-Bis(5'-adenosyl)tetraphosphate + H2O <=> ATP + AMP (R00184, EC 3.6.1.17). Catalysed by bis(5'-nucleosidyl)-tetraphosphatase: 112522692.
- ATP => ADP. ATP + H2O <=> ADP + Orthophosphate (R00086, EC 3.6.1.15, 3.6.1.5). Catalysed by apyrase: 112523319, 112528677; nucleoside-triphosphatase: 112504896, 112519824; apyrase: 112519278, 112521063.
- ATP => AMP. ATP + H2O <=> AMP + Diphosphate (R00087, EC 3.6.1.9). Catalysed by ectonucleotide pyrophosphatase/phosphodiesterase family member 1/3: LOC112500620 (112500620).
- Guanine => GMP. GMP + Diphosphate <=> Guanine + 5-Phospho-alpha-D-ribose 1-diphosphate (R01229, EC 2.4.2.8). Catalysed by hypoxanthine phosphoribosyltransferase: LOC112510246.
- GDP => GMP. GDP + H2O <=> GMP + Orthophosphate (R00328, EC 3.6.1.5). Catalysed by apyrase: 112523319, 112528677; apyrase: 112519278, 112521063.
- dGTP => dGMP. dGTP + H2O <=> dGMP + Diphosphate (R01855, EC 3.6.1.-). Catalysed by XTP/dITP diphosphohydrolase: 112519659.
- dGMP <=> Deoxyguanosine. dGMP + H2O <=> Deoxyguanosine + Orthophosphate (R01968, EC 3.1.3.5, 3.1.3.89). Catalysed by 5'/3'-nucleotidase: 112502573, 112517342; 5'-deoxynucleotidase: 112525137, 112517235.
- dGMP <=> dGDP. ATP + dGMP <=> ADP + dGDP (R02090, EC 2.7.4.8). Catalysed by guanylate kinase: 112506570, 112518521, 112525432.
- N6-Succino-2-amino-2'-deoxyadenylate => dZMP. N6-Succino-2-amino-2'-deoxyadenylate <=> dZMP + Fumarate (R12851, EC 4.3.2.2). Catalysed by adenylosuccinate lyase: 112520306.
- dZMP => dZDP. dZMP + ATP <=> dZDP + ADP (R12852, EC 2.7.4.8). Catalysed by guanylate kinase: 112506570, 112518521, 112525432.
- dZDP => dZTP. dZDP + ATP <=> dZTP + ADP (R12853, EC 2.7.4.6). Catalysed by nucleoside-diphosphate kinase: 112508887, 112527464, 112519757.
- GTP => GDP. GTP + H2O <=> GDP + Orthophosphate (R00335, EC 3.6.1.5). Catalysed by apyrase: 112523319, 112528677; apyrase: 112519278, 112521063.
- GTP => GMP. GTP + H2O <=> GMP + Diphosphate (R00426, EC 3.6.1.9). Catalysed by ectonucleotide pyrophosphatase/phosphodiesterase family member 1/3: LOC112500620.
- GTP => Guanosine 3'-diphosphate 5'-triphosphate. ATP + GTP <=> AMP + Guanosine 3'-diphosphate 5'-triphosphate (R00429, EC 2.7.6.5). Catalysed by GTP pyrophosphokinase: 112509907, 112512600, 112521306, 112511031, 112518309.
- GTP => 3',5'-Cyclic GMP. GTP <=> 3',5'-Cyclic GMP + Diphosphate (R00434, EC 4.6.1.2). Catalysed by phytosulfokine receptor 1: 112527176, 112523270.
- GTP => P1,P4-Bis(5'-guanosyl) tetraphosphate. P1,P4-Bis(5'-guanosyl) tetraphosphate + H2O <=> GTP + GMP (R01232, EC 3.6.1.17). Catalysed by bis(5'-nucleosidyl)-tetraphosphatase: 112522692.
- P1,P3-Bis(5'-adenosyl) triphosphate => ADP. P1,P3-Bis(5'-adenosyl) triphosphate + H2O <=> ADP + AMP (R00187, EC 3.6.1.29). Catalysed by bis(5'-adenosyl)-triphosphatase: LOC112507363 (112507363), LOC112518167 (112518167).
- ITP => IDP. ITP + H2O <=> IDP + Orthophosphate (R00719, EC 3.6.1.5). Catalysed by apyrase: 112523319, 112528677; apyrase: 112519278, 112521063.
- IDP <=> ITP. ATP + IDP <=> ADP + ITP (R00722, EC 2.7.4.6). Catalysed by nucleoside-diphosphate kinase: 112508887, 112527464, 112519757.
- ITP => IMP. ITP + H2O <=> IMP + Diphosphate (R00720, EC 3.6.1.66). Catalysed by XTP/dITP diphosphohydrolase: 112519659.
- IDP => IMP. IDP + H2O <=> IMP + Orthophosphate (R00961, EC 3.6.1.5). Catalysed by apyrase: 112523319, 112528677; apyrase: 112519278, 112521063.
- ADP-ribose => D-Ribose 5-phosphate. ADP-ribose + H2O <=> AMP + D-Ribose 5-phosphate (R01054, EC 3.6.1.13, 3.6.1.53). Catalysed by manganese-dependent ADP-ribose/CDP-alcohol diphosphatase: 112508842; ADP-ribose/FAD diphosphatase: 112512286, 112513475; ADP-ribose/NAD+ diphosphatase: 112514582, 112519079, 112506989.
- ADP-ribose => alpha-D-Ribose 1-phosphate. ADP-ribose + H2O <=> alpha-D-Ribose 1-phosphate + AMP (R01885, EC 3.6.1.21). Catalysed by ADP-sugar diphosphatase: 112521473.
- alpha-D-Ribose 1-phosphate <=> D-Ribose 5-phosphate (R01057, EC 5.4.2.2). Catalysed by phosphoglucomutase: LOC112502059 (112502059), LOC112526007 (112526007), LOC112523619 (112523619).
- P1,P4-Bis(5'-xanthosyl) tetraphosphate => XTP. P1,P4-Bis(5'-xanthosyl) tetraphosphate + H2O <=> XTP + Xanthosine 5'-phosphate (R02805, EC 3.6.1.17). Catalysed by bis(5'-nucleosidyl)-tetraphosphatase: 112522692.
- XTP => Xanthosine 5'-phosphate. XTP + H2O <=> Xanthosine 5'-phosphate + Diphosphate (R02720, EC 3.6.1.66). Catalysed by XTP/dITP diphosphohydrolase: 112519659.
- dIDP <=> dITP. ATP + dIDP <=> ADP + dITP (R03530, EC 2.7.4.6). Catalysed by nucleoside-diphosphate kinase: 112508887, 112527464, 112519757.
- dITP => 2'-Deoxyinosine 5'-phosphate. dITP + H2O <=> 2'-Deoxyinosine 5'-phosphate + Diphosphate (R03531, EC 3.6.1.66). Catalysed by XTP/dITP diphosphohydrolase: 112519659.
- 3'-AMP => Adenosine. 3'-AMP + H2O <=> Adenosine + Orthophosphate (R01562, EC 3.1.3.6). Catalysed by 5'/3'-nucleotidase: 112502573, 112517342.
- Guanosine 3'-phosphate => Guanosine. Guanosine 3'-phosphate + H2O <=> Guanosine + Orthophosphate (R02148, EC 3.1.3.6). Catalysed by 5'/3'-nucleotidase: 112502573, 112517342.
- Sulfate => Adenylyl sulfate. ATP + Sulfate <=> Diphosphate + Adenylyl sulfate (R00529, EC 2.7.7.4). Catalysed by 3'-phosphoadenosine 5'-phosphosulfate synthase: 112504191, 112516698.
- Adenylyl sulfate => 3'-Phosphoadenylyl sulfate. ATP + Adenylyl sulfate <=> ADP + 3'-Phosphoadenylyl sulfate (R00509, EC 2.7.1.25). Catalysed by adenylylsulfate kinase: 112516035, 112521242, 112512383; 3'-phosphoadenosine 5'-phosphosulfate synthase: 112504191, 112516698.

## Compounds on the reference map, across all species
ATP; ADP; CO2; Ammonia; AMP; GDP; Glycine; DNA; GTP; RNA; Glyoxylate; 3'-Phosphoadenylyl sulfate; Adenosine 3',5'-bisphosphate; Sulfate; L-Glutamine; ITP; Urea; IDP; D-Ribose 5-phosphate; 5-Phospho-alpha-D-ribose 1-diphosphate; IMP; dATP; GMP; Adenine; Carbamoyl phosphate; dADP; Oxalate; Adenosine; Adenylyl sulfate; Guanine; Hypoxanthine; dGTP; HCO3-; Inosine; ADP-ribose; Deoxyguanosine; dAMP; dGDP; dGMP; Urate; Xanthine; Guanosine; Allantoate; Deoxyadenosine; 3',5'-Cyclic AMP; (S)-Ureidoglycolate; alpha-D-Ribose 1-phosphate; Xanthosine 5'-phosphate; XTP; Oxalureate; 3',5'-Cyclic GMP; Guanosine 3',5'-bis(diphosphate); P1,P4-Bis(5'-adenosyl)tetraphosphate; P1,P4-Bis(5'-guanosyl) tetraphosphate; dIDP; dITP; 3'-AMP; Oxamate; Xanthosine; (S)-Ureidoglycine; (R)(-)-Allantoin; (S)-Allantoin; 2',3'-Cyclic AMP; N-Formiminoglycine; 5-Phosphoribosylamine; Aminoimidazole ribotide; Adenosine tetraphosphate; Inosine 5'-tetraphosphate; N6-(1,2-Dicarboxyethyl)-AMP; 5'-Phosphoribosylglycinamide; 5-Amino-4-imidazolecarboxyamide; 5'-Phosphoribosyl-N-formylglycinamide; P1,P4-Bis(5'-xanthosyl) tetraphosphate; Guanosine 3'-diphosphate 5'-triphosphate; 2-(Formamido)-N1-(5'-phosphoribosyl)acetamidine; 1-(5'-Phosphoribosyl)-5-amino-4-imidazolecarboxamide; 1-(5'-Phosphoribosyl)-5-formamido-4-imidazolecarboxamide; 1-(5-Phospho-D-ribosyl)-5-amino-4-imidazolecarboxylate; 1-(5'-Phosphoribosyl)-5-amino-4-(N-succinocarboxamide)-imidazole; 5-Aminoimidazole; Deoxyinosine; Urate-3-ribonucleoside; 5-Ureido-4-imidazole carboxylate; 5-Amino-4-imidazole carboxylate; Acetyl adenylate; Guanosine 3'-phosphate; 2',3'-Cyclic GMP; Imidazolone; 2'-Deoxyinosine 5'-phosphate; P1,P3-Bis(5'-adenosyl) triphosphate; 5'-Benzoylphosphoadenosine; 5'-Butyrylphosphoinosine; 5-Hydroxyisourate; 5-Hydroxy-2-oxo-4-ureido-2,5-dihydro-1H-imidazole-5-carboxylate; 5-Carboxyamino-1-(5-phospho-D-ribosyl)imidazole; N6-Succino-2-amino-2'-deoxyadenylate; dZMP; dZDP; dZTP; 8-Hydroxyadenine; 2,8-Dihydroxyadenine

The pathway described above: Purine metabolism - Cynara cardunculus var. scolymus (artichoke)
KEGG pathway ccav00230
Class: Metabolism > Nucleotide metabolism

## Modules complete in this genome
- De novo purine biosynthesis, PRPP + glutamine => IMP (M00048)
- Adenine ribonucleotide biosynthesis, IMP => ADP,ATP (M00049)
- Guanine ribonucleotide biosynthesis, IMP => GDP,GTP (M00050)
- Deoxyribonucleotide biosynthesis, ADP/GDP/CDP/UDP => dATP/dGTP/dCTP/dUTP (M00053)
- PRPP biosynthesis, ribose-5P => PRPP (M00005)

## Related pathways
- Pentose phosphate pathway; Arginine biosynthesis; Alanine, aspartate and glutamate metabolism; Glycine, serine and threonine metabolism; Histidine metabolism; Glyoxylate and dicarboxylate metabolism; Thiamine metabolism; Riboflavin metabolism; Folate biosynthesis
